AMP biosynthesis via salvage pathway in Cuscuta australis

Class: Purine metabolism. Proteins placed by automatic annotation (unreviewed entries).

Sub-pathway: AMP from adenine
Step 1 of 1: adenine phosphoribosyltransferase (EC 2.4.2.7). Genes: DM860_000621 (A0A328CWT4), DM860_006644 (A0A328D582), DM860_001811 (A0A328EDN5)
  AMP + diphosphate = 5-phospho-alpha-D-ribose 1-diphosphate + adenine [RHEA:16609]

Sub-pathway: AMP from adenosine
Step 1 of 1: adenosine kinase (EC 2.7.1.20). Genes: DM860_000789 (A0A328CXE0)
  adenosine + ATP = AMP + ADP + H(+) [RHEA:20824]
